Arginine and proline metabolism in Mycobacterium fallax DSM 44179
Subsystem of EMBL GEMs Mycobacterium fallax DSM 44179, a genome-scale metabolic model of Mycobacterium fallax DSM 44179. It holds 26 reactions and 26 genes.
The model file names no subsystems; reactions are grouped by the subsystem or pathway that their identifiers have in BiGG, VMH, KEGG or MetaCyc, so a group may be only a fragment of its pathway.

1. Acetylornithine deacetylase (ACODA), EC 3.5.1.16
   N2-Acetyl-L-ornithine + H2O => Acetate + Ornithine  (cytosol)
   Genes: WP_085099325.1

2. Ornithine carbamoyltransferase (OCBT), EC 2.1.3.3
   Carbamoyl phosphate + Ornithine <=> L-Citrulline + H+ + Phosphate  (cytosol)
   Genes: WP_085094819.1 or WP_085100605.1

3. Argininosuccinate synthase (ARGSS), EC 6.3.4.5
   L-Aspartate + ATP + L-Citrulline => AMP + N(omega)-(L-Arginino)succinate + H+ + Diphosphate  (cytosol)
   Genes: WP_085094823.1

4. Argininosuccinate lyase (ARGSL), EC 4.3.2.1
   N(omega)-(L-Arginino)succinate <=> L-Arginine + Fumarate  (cytosol)
   Genes: WP_085094825.1

5. Arginine decarboxylase (ARGDC), EC 4.1.1.19
   L-Arginine + H+ => Agmatine + CO2  (cytosol)
   Genes: WP_085097224.1

6. Agmatinase (AGMT), EC 3.5.3.11
   Agmatine + H2O => Putrescine + Urea  (cytosol)
   Genes: WP_085097578.1

7. Putrescine Transaminase (PTRCTA), EC 2.6.1.82
   2-Oxoglutarate + Putrescine => 4-Aminobutanal + L-Glutamate  (cytosol)

8. Aminobutyraldehyde dehydrogenase (ABUTD), EC 1.2.1.3
   4-Aminobutanal + H2O + NAD+ => 4-Aminobutanoate + 2 H+ + NADH  (cytosol)
   Genes: WP_085097433.1

9. 4-aminobutyrate transaminase (ABTA), EC 2.6.1.19
   4-Aminobutanoate + 2-Oxoglutarate => L-Glutamate + Succinic semialdehyde  (cytosol)
   Genes: WP_085093059.1 or WP_085094153.1

10. N-acetylglutamate synthase (ACGS), EC 2.3.1.1
   Acetyl-CoA + L-Glutamate => N-Acetyl-L-glutamate + CoA + H+  (cytosol)
   Genes: WP_085092584.1 or WP_085094370.1 or WP_085094813.1

11. Acetylglutamate kinase (ACGK), EC 2.7.2.8
   N-Acetyl-L-glutamate + ATP => N-Acetyl-L-glutamyl 5-phosphate + ADP  (cytosol)
   Genes: WP_085094815.1

12. N-acetyl-g-glutamyl-phosphate reductase (AGPR), EC 1.2.1.38
   N-Acetyl-L-glutamate 5-semialdehyde + NADP+ + Phosphate <=> N-Acetyl-L-glutamyl 5-phosphate + H+ + NADPH  (cytosol)
   Genes: WP_085094811.1

13. Acetylornithine transaminase (ACOTA), EC 2.6.1.11
   N2-Acetyl-L-ornithine + 2-Oxoglutarate <=> N-Acetyl-L-glutamate 5-semialdehyde + L-Glutamate  (cytosol)
   Genes: WP_085093059.1 or WP_085094817.1

14. N-acetylornithine deacetylase (NACODA)
   N-Acetyl-L-glutamate 5-semialdehyde + H2O => Acetate + L-Glutamate 5-semialdehyde  (cytosol)
   Genes: WP_085099325.1

15. L-glutamate 5-semialdehyde dehydratase (spontaneous) (G5SADs)
   L-Glutamate 5-semialdehyde => 1-Pyrroline-5-carboxylate + H+ + H2O  (cytosol)
   Genes: none (spontaneous)

16. 1-pyrroline-5-carboxylate dehydrogenase (P5CD), EC 1.5.1.12
   1-Pyrroline-5-carboxylate + 2 H2O + NAD+ => L-Glutamate + H+ + NADH  (cytosol)
   Genes: WP_085092538.1

17. Glutamate 5-kinase (GLU5K), EC 2.7.2.11
   ATP + L-Glutamate => ADP + L-Glutamate 5-phosphate  (cytosol)
   Genes: WP_085100374.1

18. Glutamate-5-semialdehyde dehydrogenase (G5SD), EC 1.2.1.41
   L-Glutamate 5-phosphate + H+ + NADPH => L-Glutamate 5-semialdehyde + NADP+ + Phosphate  (cytosol)
   Genes: WP_085100394.1

19. Glutamate 5 semialdehyde dehydrogenase (G5SD2), EC 1.2.1.41
   L-Glutamate 5-phosphate + H+ + NADH => L-Glutamate 5-semialdehyde + NAD+ + Phosphate  (cytosol)
   Genes: WP_085100394.1

20. Pyrroline-5-carboxylate reductase (P5CR), EC 1.5.1.2
   1-Pyrroline-5-carboxylate + 2 H+ + NADPH => NADP+ + L-Proline  (cytosol)
   Genes: WP_085096158.1

21. Proline dehydrogenase (PROD2), EC 1.5.99.8
   FAD + L-Proline => 1-Pyrroline-5-carboxylate + FADH2 + H+  (cytosol)
   Genes: WP_085092537.1

22. Pyrroline-5-carboxylate reductase(nadh) (P5CRx), EC 1.5.99.8
   1-Pyrroline-5-carboxylate + 2 H+ + NADH => NAD+ + L-Proline  (cytosol)
   Genes: WP_085096158.1

23. Succinate-semialdehyde dehydrogenase (NAD) (SSALx), EC 1.2.1.24
   H2O + NAD+ + Succinic semialdehyde => 2 H+ + NADH + Succinate  (cytosol)
   Genes: WP_085093441.1 or WP_085098986.1

24. Succinate-semialdehyde dehydrogenase (NADP) (SSALy), EC 1.2.1.79
   H2O + NADP+ + Succinic semialdehyde => 2 H+ + NADPH + Succinate  (cytosol)
   Genes: WP_085097884.1 or WP_085098986.1

25. Ornithine transaminase (ORNTA), EC 2.6.1.13
   2-Oxoglutarate + Ornithine => L-Glutamate + L-Glutamate 5-semialdehyde  (cytosol)
   Genes: WP_085096495.1

26. Carbamoyl-phosphate synthase (glutamine-hydrolysing) (CBPS), EC 6.3.5.5
   2 ATP + L-Glutamine + H2O + Bicarbonate => 2 ADP + Carbamoyl phosphate + L-Glutamate + 2 H+ + Phosphate  (cytosol)
   Genes: WP_085094099.1

Genes: WP_085093059.1, WP_085094153.1, WP_085097433.1, WP_085094815.1, WP_085092584.1, WP_085094370.1, WP_085094813.1, WP_085099325.1, WP_085094817.1, WP_085097578.1, WP_085094811.1, WP_085097224.1, WP_085094825.1, WP_085094823.1, WP_085094099.1, WP_085100394.1, WP_085100374.1, WP_085094819.1, WP_085100605.1, WP_085096495.1, WP_085092538.1, WP_085096158.1, WP_085092537.1, WP_085093441.1, WP_085098986.1, WP_085097884.1